Carbohydrate metabolism > oxidative pentose phosphate pathway > oxidative phase > 6-phosphogluconate dehydrogenase
Secale cereale, MapMan bin assignment (PLAZA 5.0)

Identifier: 3.9.1.3
Parent bin: Carbohydrate metabolism > oxidative pentose phosphate pathway > oxidative phase

Genes assigned to this bin (3):
- GWHGASIY004532
- GWHGASIY022442
- GWHGASIY035089
